# Terpenoid backbone biosynthesis - Nocardia vulneris
KEGG pathway nvu00900
Organism: Nocardia vulneris (Prokaryotes > Bacteria > Actinomycetota > Nocardia)
The steps and any description are KEGG's general ones. This genome's genes are matched to them by orthology.
Only part of this genome's gene assignments is listed here.
Class: Metabolism > Metabolism of terpenoids and polyketides

C5 isoprenoid biosynthesis, non-mevalonate pathway (module M00096, complete in this genome)
Step 1: D-Glyceraldehyde 3-phosphate + Pyruvate <=> 1-Deoxy-D-xylulose 5-phosphate. Pyruvate + D-Glyceraldehyde 3-phosphate <=> 1-Deoxy-D-xylulose 5-phosphate + CO2 (R05636, EC 2.2.1.7). Catalysed by 1-deoxy-D-xylulose-5-phosphate synthase: dxs (V7968_37210).
Step 2: 1-Deoxy-D-xylulose 5-phosphate => 2-C-Methyl-D-erythritol 4-phosphate. 2-C-Methyl-D-erythritol 4-phosphate + NADP+ <=> 1-Deoxy-D-xylulose 5-phosphate + NADPH + H+ (R05688, EC 1.1.1.267). Catalysed by 1-deoxy-D-xylulose-5-phosphate reductoisomerase: dxr (V7968_38775).
Step 3: 2-C-Methyl-D-erythritol 4-phosphate => 4-(Cytidine 5'-diphospho)-2-C-methyl-D-erythritol. 2-C-Methyl-D-erythritol 4-phosphate + CTP <=> 4-(Cytidine 5'-diphospho)-2-C-methyl-D-erythritol + Diphosphate (R05633, EC 2.7.7.60). Catalysed by 2-C-methyl-D-erythritol 4-phosphate cytidylyltransferase: ispD (V7968_09880).
Step 4: 4-(Cytidine 5'-diphospho)-2-C-methyl-D-erythritol => 2-Phospho-4-(cytidine 5'-diphospho)-2-C-methyl-D-erythritol. Reaction R05634.
Step 5: 2-Phospho-4-(cytidine 5'-diphospho)-2-C-methyl-D-erythritol => 2-C-Methyl-D-erythritol 2,4-cyclodiphosphate. 2-Phospho-4-(cytidine 5'-diphospho)-2-C-methyl-D-erythritol <=> 2-C-Methyl-D-erythritol 2,4-cyclodiphosphate + CMP (R05637, EC 4.6.1.12). Catalysed by 2-C-methyl-D-erythritol 2,4-cyclodiphosphate synthase: ispF (V7968_09885).
Step 6: 2-C-Methyl-D-erythritol 2,4-cyclodiphosphate => 1-Hydroxy-2-methyl-2-butenyl 4-diphosphate. 2-C-Methyl-D-erythritol 2,4-cyclodiphosphate + 2 Reduced ferredoxin <=> 1-Hydroxy-2-methyl-2-butenyl 4-diphosphate + H2O + 2 Oxidized ferredoxin (R08689, EC 1.17.7.1). Catalysed by (E)-4-hydroxy-3-methylbut-2-enyl-diphosphate synthase: ispG (V7968_21965), ispG (V7968_38765). Alternatively: 1-Hydroxy-2-methyl-2-butenyl 4-diphosphate + H2O + Oxidized flavodoxin <=> 2-C-Methyl-D-erythritol 2,4-cyclodiphosphate + Reduced flavodoxin (R10859, EC 1.17.7.3). Catalysed by (E)-4-hydroxy-3-methylbut-2-enyl-diphosphate synthase: ispG.
Step 7: 1-Hydroxy-2-methyl-2-butenyl 4-diphosphate => Isopentenyl diphosphate. Reaction R05884.
Step 8: Isopentenyl diphosphate <=> Dimethylallyl diphosphate (R01123, EC 5.3.3.2). Catalysed by isopentenyl-diphosphate Delta-isomerase: idi (V7968_21360).

C5 isoprenoid biosynthesis, mevalonate pathway (module M00095, complete in this genome)
Step 1: Acetyl-CoA <=> Acetoacetyl-CoA. 2 Acetyl-CoA <=> CoA + Acetoacetyl-CoA (R00238, EC 2.3.1.9). Catalysed by acetyl-CoA C-acetyltransferase: V7968_01360, V7968_08825, V7968_21760.
Step 2: Acetoacetyl-CoA + Acetyl-CoA => (S)-3-Hydroxy-3-methylglutaryl-CoA. (S)-3-Hydroxy-3-methylglutaryl-CoA + CoA <=> Acetyl-CoA + H2O + Acetoacetyl-CoA (R01978, EC 2.3.3.10). Catalysed by hydroxymethylglutaryl-CoA synthase: V7968_15465, V7968_41080.
Step 3: (S)-3-Hydroxy-3-methylglutaryl-CoA => (R)-Mevalonate. Reaction R02082.
Step 4: (R)-Mevalonate => (R)-5-Phosphomevalonate. ATP + (R)-Mevalonate <=> ADP + (R)-5-Phosphomevalonate (R02245, EC 2.7.1.36). Catalysed by mevalonate kinase: mvk (V7968_15440), mvk (V7968_31075), mvk (V7968_41075).
Step 5: (R)-5-Phosphomevalonate => (R)-5-Diphosphomevalonate. ATP + (R)-5-Phosphomevalonate <=> ADP + (R)-5-Diphosphomevalonate (R03245, EC 2.7.4.2). Catalysed by phosphomevalonate kinase: V7968_41065.
Step 6: (R)-5-Diphosphomevalonate => Isopentenyl diphosphate. ATP + (R)-5-Diphosphomevalonate <=> ADP + Orthophosphate + Isopentenyl diphosphate + CO2 (R01121, EC 4.1.1.33). Catalysed by diphosphomevalonate decarboxylase: mvaD (V7968_15445), mvaD (V7968_41070).
Step 7: Isopentenyl diphosphate <=> Dimethylallyl diphosphate. Reaction R01123 (idi), as in step 8 of module M00096.

Modules complete in this genome
  C5 isoprenoid biosynthesis, mevalonate pathway (M00095)
  C5 isoprenoid biosynthesis, non-mevalonate pathway (M00096)
